UDP-N-acetyl-alpha-D-glucosamine biosynthesis in Pandoraea terrigena

Class: Nucleotide-sugar biosynthesis. Proteins placed by automatic annotation (unreviewed entries).

Sub-pathway: UDP-N-acetyl-alpha-D-glucosamine from N-acetyl-alpha-D-glucosamine 1-phosphate
Step 1 of 1: UDP-N-acetylglucosamine diphosphorylase (EC 2.7.7.23); glucosamine-1-phosphate N-acetyltransferase (EC 2.3.1.157). Genes: glmU (PTE31013_00362, A0A5E4RTR5)
  N-acetyl-alpha-D-glucosamine 1-phosphate + UTP + H(+) = UDP-N-acetyl-alpha-D-glucosamine + diphosphate [RHEA:13509]
  alpha-D-glucosamine 1-phosphate + acetyl-CoA = N-acetyl-alpha-D-glucosamine 1-phosphate + CoA + H(+) [RHEA:13725]
